A KEGG organism pathway
Organism: Xanthomonas hydrangeae (Prokaryotes > Bacteria > other Gammaproteobacteria > Xanthomonas)
Genes are placed on KEGG's reference pathway by orthology. The organism may not use every step.

## Reaction sequence 1
1. L-Glutamate => gamma-L-Glutamyl-L-cysteine. ATP + L-Glutamate + L-Cysteine <=> ADP + Orthophosphate + gamma-L-Glutamyl-L-cysteine (R00894, EC 6.3.2.2). Catalysed by glutamate---cysteine ligase: egtA (LMG31886_08490).
2. gamma-L-Glutamyl-L-cysteine => Glutathione. ATP + gamma-L-Glutamyl-L-cysteine + Glycine <=> ADP + Orthophosphate + Glutathione (R00497, EC 6.3.2.3). Catalysed by glutathione synthase: gshB (LMG31886_12430).

## Further reactions
- NADPH + Glutathione disulfide => NADP+ + Glutathione. 2 Glutathione + NADP+ <=> Glutathione disulfide + NADPH + H+ (R00115, EC 1.8.1.7). Catalysed by glutathione reductase (NADPH): garB (LMG31886_15870).
- Glutathione => Glutathione disulfide. Hydrogen peroxide + 2 Glutathione <=> Glutathione disulfide + 2 H2O (R00274, EC 1.11.1.9). Catalysed by glutathione peroxidase: btuE_1 (LMG31886_27780), gpx1 (LMG31886_28530), btuE_2 (LMG31886_44500).
- Glutathione => Cys-Gly + L-Glutamate. Glutathione + H2O <=> Cys-Gly + L-Glutamate (R00494, EC 3.4.19.13). Catalysed by gamma-glutamyltranspeptidase / glutathione hydrolase: ywrD (LMG31886_09210), ggt (LMG31886_17660).
- Cys-Gly => Glycine + L-Cysteine. Cys-Gly + H2O <=> L-Cysteine + Glycine (R00899, EC 3.4.11.1). Catalysed by leucyl aminopeptidase: pepA_1 (LMG31886_36420), pepA_2 (LMG31886_40940).
- Glutathione + L-Amino acid => (5-L-Glutamyl)-L-amino acid + Cys-Gly. Glutathione + L-Amino acid <=> Cys-Gly + (5-L-Glutamyl)-L-amino acid (R01262, EC 2.3.2.2). Catalysed by gamma-glutamyltranspeptidase / glutathione hydrolase: ywrD, ggt.
- RX + Glutathione => R-S-Glutathione. RX + Glutathione <=> Halide + R-S-Glutathione (R03522, EC 2.5.1.18). Catalysed by glutathione S-transferase: LMG31886_11560, yfcG_2 (LMG31886_18370), yfcG_3 (LMG31886_18850), yfcG_4 (LMG31886_28340), gst_1 (LMG31886_28490), gst_2 (LMG31886_33400), LMG31886_34460, gstB_1 (LMG31886_39570), gstB_2 (LMG31886_44530).
- R-S-Glutathione => R-S-Cysteinylglycine + L-Glutamate. R-S-Glutathione + H2O <=> R-S-Cysteinylglycine + L-Glutamate (R03916, EC 2.3.2.2). Catalysed by gamma-glutamyltranspeptidase / glutathione hydrolase: ywrD, ggt.
- R-S-Cysteinylglycine => S-Substituted L-cysteine + Glycine. R-S-Cysteinylglycine + H2O <=> S-Substituted L-cysteine + Glycine (R04951, EC 3.4.11.1). Catalysed by leucyl aminopeptidase: pepA_1, pepA_2.
- Glutathione => Glutathione disulfide. 2 Glutathione + ROOH <=> Glutathione disulfide + H2O + ROH (R12578, EC 1.11.1.27). Catalysed by glutaredoxin/glutathione-dependent peroxiredoxin: LMG31886_31970.
- NADP+ => NADPH. Isocitrate + NADP+ <=> 2-Oxoglutarate + CO2 + NADPH + H+ (R00267, EC 1.1.1.42). Catalysed by isocitrate dehydrogenase: icd (LMG31886_39770).
- NADP+ => NADPH. 6-Phospho-D-gluconate + NADP+ <=> D-Ribulose 5-phosphate + CO2 + NADPH + H+ (R01528, EC 1.1.1.44). Catalysed by 6-phosphogluconate dehydrogenase: LMG31886_07970.
- NADP+ => NADPH. beta-D-Glucose 6-phosphate + NADP+ <=> D-Glucono-1,5-lactone 6-phosphate + NADPH + H+ (R02736, EC 1.1.1.363, 1.1.1.49). Catalysed by glucose-6-phosphate 1-dehydrogenase: zwf_1 (LMG31886_20270), zwf_2 (LMG31886_42040).
- Putrescine => Spermidine. S-Adenosylmethioninamine + Putrescine <=> 5'-Methylthioadenosine + Spermidine (R01920, EC 2.5.1.16). Catalysed by spermidine synthase: speE_1 (LMG31886_27300), speE_2 (LMG31886_40600).
- Cadaverine => Aminopropylcadaverine. S-Adenosylmethioninamine + Cadaverine <=> 5'-Methylthioadenosine + Aminopropylcadaverine (R08359, EC 2.5.1.16). Catalysed by spermidine synthase: speE_1, speE_2.

This pathway is Glutathione metabolism - Xanthomonas hydrangeae.
KEGG pathway xhd00480
Class: Metabolism > Metabolism of other amino acids

## Modules complete in this genome
- Glutathione biosynthesis, glutamate => glutathione (M00118)
